Isopentenyl diphosphate biosynthesis via DXP pathway in Hathewaya proteolytica DSM 3090

Class: Isoprenoid biosynthesis. Proteins placed by automatic annotation (unreviewed entries).

Sub-pathway: isopentenyl diphosphate from 1-deoxy-D-xylulose 5-phosphate
Step 1 of 6: 1-deoxy-D-xylulose-5-phosphate reductoisomerase (EC 1.1.1.267). Genes: dxr (SAMN02745248_00062, A0A1M6J6A2)
  2-C-methyl-D-erythritol 4-phosphate + NADP(+) = 1-deoxy-D-xylulose 5-phosphate + NADPH + H(+) [RHEA:13717]
Step 2 of 6: 2-C-methyl-D-erythritol 4-phosphate cytidylyltransferase (EC 2.7.7.60). Genes: ispD (SAMN02745248_01791, A0A1M6PT12)
  2-C-methyl-D-erythritol 4-phosphate + CTP + H(+) = 4-CDP-2-C-methyl-D-erythritol + diphosphate [RHEA:13429]
Step 3 of 6: 4-(cytidine 5'-diphospho)-2-C-methyl-D-erythritol kinase (EC 2.7.1.148). Genes: ispE (SAMN02745248_02465, A0A1M6S7I0)
  4-CDP-2-C-methyl-D-erythritol + ATP = 4-CDP-2-C-methyl-D-erythritol 2-phosphate + ADP + H(+) [RHEA:18437]
Step 4 of 6: 2-C-methyl-D-erythritol 2,4-cyclodiphosphate synthase (EC 4.6.1.12). Genes: ispF (SAMN02745248_02203, A0A1M6R4Z7)
  4-CDP-2-C-methyl-D-erythritol 2-phosphate = 2-C-methyl-D-erythritol 2,4-cyclic diphosphate + CMP [RHEA:23864]
Step 5 of 6: (E)-4-hydroxy-3-methylbut-2-enyl-diphosphate synthase (flavodoxin) (EC 1.17.7.3). Genes: ispG (SAMN02745248_00060, A0A1M6J653)
  (2E)-4-hydroxy-3-methylbut-2-enyl diphosphate + oxidized [flavodoxin] + H2O + 2 H(+) = 2-C-methyl-D-erythritol 2,4-cyclic diphosphate + reduced [flavodoxin] [RHEA:43604]
Step 6 of 6: 4-hydroxy-3-methylbut-2-enyl diphosphate reductase (EC 1.17.7.4). Genes: ispH (SAMN02745248_00034, A0A1M6J3R7)
  isopentenyl diphosphate + 2 oxidized [2Fe-2S]-[ferredoxin] + H2O = (2E)-4-hydroxy-3-methylbut-2-enyl diphosphate + 2 reduced [2Fe-2S]-[ferredoxin] + 2 H(+) [RHEA:24488]
  dimethylallyl diphosphate + 2 oxidized [2Fe-2S]-[ferredoxin] + H2O = (2E)-4-hydroxy-3-methylbut-2-enyl diphosphate + 2 reduced [2Fe-2S]-[ferredoxin] + 2 H(+) [RHEA:24825]
